Acarbose and validamycin biosynthesis - Oleiharenicola sp. Vm1
KEGG pathway olv00525
Organism: Oleiharenicola sp. Vm1 (Prokaryotes > Bacteria > Verrucomicrobiota > Oleiharenicola)
Derived from the reference map by orthology, which does not show that the pathway is active here.
Only part of this genome's gene assignments is listed here.
Class: Metabolism > Biosynthesis of other secondary metabolites

## Reactions
- dTDP-glucose => dTDP-4-oxo-6-deoxy-D-glucose. dTDP-glucose <=> dTDP-4-oxo-6-deoxy-D-glucose + H2O (R06513, EC 4.2.1.46). Catalysed by dTDP-glucose 4,6-dehydratase: rfbB (ACMYLB_19015).
